# Cell cycle organisation > mitosis and meiosis > metaphase to anaphase transition

Organism: Phyllostachys edulis
Source: MapMan bin assignment (PLAZA 5.0)

Cell cycle organisation > mitosis and meiosis > metaphase to anaphase transition > Anaphase-Promoting Complex/Cyclosome (APC/C)-dependent ubiquitination (37):
- PH02Gene00892
- PH02Gene00989
- PH02Gene03774
- PH02Gene04026
- PH02Gene04728
- PH02Gene04737
- PH02Gene08773
- PH02Gene10065
- PH02Gene10201
- PH02Gene11321
- PH02Gene12224
- PH02Gene12792
- PH02Gene13191
- PH02Gene14158
- PH02Gene16196
- PH02Gene18043
- PH02Gene19115
- PH02Gene20428
- PH02Gene20623
- PH02Gene23153
- PH02Gene23949
- PH02Gene26477
- PH02Gene26689
- PH02Gene26895
- PH02Gene27045
- PH02Gene27827
- PH02Gene28136
- PH02Gene29196
- PH02Gene29203
- PH02Gene30108
- PH02Gene38791
- PH02Gene40385
- PH02Gene42072
- PH02Gene42075
- PH02Gene42076
- PH02Gene45234
- PH02Gene46543

Identifier: 13.3.3
Parent bin: Cell cycle organisation > mitosis and meiosis
Child terms with annotated genes: Cell cycle organisation > mitosis and meiosis > metaphase to anaphase transition > Anaphase-Promoting Complex/Cyclosome (APC/C)-dependent ubiquitination (37)
